N-Glycan biosynthesis in Meleagris gallopavo
Subsystem of Path2Models BMID000000140345, a genome-scale metabolic model of Meleagris gallopavo. It holds 29 reactions and 40 genes.
The model assigns no subsystems; reactions are grouped by the KEGG pathway of their KEGG reaction, so a group may be only a fragment of its pathway. Arrows are two-way because the pipeline did not curate directions.

1. UDP-N-acetyl-D-glucosamine:N-acetyl-D-glucosaminyl diphosphodolichol N-acetyl-D-glucosaminyltransferase (MNXR59657_i), EC 2.4.1.141
   H(+) + UDP + N,N'-Diacetylchitobiosyldiphosphodolichol <-> UDP-N-acetyl-alpha-D-glucosamine(2-) + N-Acetyl-D-glucosaminyldiphosphodolichol  (intracellular)
   Genes: ALG14 or LOC100551113
   KEGG R04494, R05970

2. UDP-N-acetyl-D-glucosamine:dolichyl-phosphate N-acetyl-D-glucosamine phosphotransferase (MNXR35552_i), EC 2.7.8.15
   UDP-N-acetyl-alpha-D-glucosamine(2-) + Dolichyl phosphate <-> UMP(2-) + N-Acetyl-D-glucosaminyldiphosphodolichol  (intracellular)
   Genes: DPAGT1
   KEGG R01007, R05969

3. MNXR59991_i, EC 2.4.1.155
   UDP + MNXM9264 <-> UDP-N-acetyl-alpha-D-glucosamine(2-) + MNXM9270  (intracellular)
   Genes: MGAT5B or MGAT5
   KEGG R05991

4. MNXR59988_i, EC 2.4.1.145
   UDP + MNXM9270 <-> MNXM4136 + UDP-N-acetyl-alpha-D-glucosamine(2-)  (intracellular)
   Genes: MGAT4A or MGAT4B
   KEGG R05987

5. MNXR59989_i, EC 2.4.1.68
   GDP-beta-L-fucose(2-) + MNXM4136 <-> GDP(2-) + MNXM9279  (intracellular)
   Genes: FUT8
   KEGG R05988

6. UDP-galactose:N-acetyl-beta-D-glucosaminylglycopeptide beta-1,4-galactosyltransferase (MNXR59990_i), EC 2.4.1.38
   2 UDP + MNXM9272 <-> 2 UDP-alpha-D-galactose + MNXM9279  (intracellular)
   Genes: B4GALT1 or LOC100548019
   KEGG R05989

7. GDPmannose:dolichyl-phosphate O-beta-D-mannosyltransferase (MNXR59218_i), EC 2.4.1.83
   H(+) + GDP-alpha-D-mannose + Dolichyl phosphate <-> Dolichyl phosphate D-mannose + GDP(2-)  (intracellular)
   Genes: DPM2 or DPM1
   KEGG R01009

8. MNXR36298_i, EC 2.4.1.260
   Dolichyl phosphate + MNXM9273 <-> Dolichyl phosphate D-mannose + MNXM9265  (intracellular)
   Genes: ALG12
   KEGG R06260

9. R06259_c (MNXR36297_i), EC 2.4.1.259
   Dolichyl phosphate + MNXM9265 <-> Dolichyl phosphate D-mannose + MNXM9262  (intracellular)
   Genes: LOC100550107
   KEGG R06259

10. R06258_c (MNXR36296_i), EC 2.4.1.258
   Dolichyl phosphate + MNXM9262 <-> Dolichyl phosphate D-mannose + (alpha-D-Mannosyl)4-beta-D-mannosyl-diacetylchitobiosyldiphosphodolichol  (intracellular)
   Genes: ALG3
   KEGG R06258

11. R06261_c (MNXR36299_i), EC 2.4.1.261
   Dolichyl phosphate D-mannose + MNXM9273 <-> (alpha-D-Mannosyl)8-beta-D-mannosyl-diacetylchitobiosyldiphosphodolichol + Dolichyl phosphate  (intracellular)
   Genes: LOC100550107
   KEGG R06261

12. R06262_c (MNXR36300_i), EC 2.4.1.267
   Dolichyl phosphate + MNXM9336 <-> (alpha-D-Mannosyl)8-beta-D-mannosyl-diacetylchitobiosyldiphosphodolichol + Dolichyl beta-D-glucosyl phosphate  (intracellular)
   Genes: ALG6
   KEGG R06262

13. UDPglucose:dolichyl-phosphate beta-D-glucosyltransferase (MNXR59215_i), EC 2.4.1.117
   UDP + Dolichyl beta-D-glucosyl phosphate <-> UDP-D-glucose(2-) + Dolichyl phosphate  (intracellular)
   Genes: ALG5
   KEGG R01005

14. Dolichyl-diphosphate phosphohydrolase (MNXR35549_i), EC 3.6.1.43
   H2O + Dolichyl diphosphate <-> 2 H(+) + Dolichyl phosphate + phosphate  (intracellular)
   Genes: DOLPP1
   KEGG R01004

15. CTP:dolichol O-phosphotransferase (MNXR59219_i), EC 2.7.1.108
   2 H(+) + CDP + Dolichyl phosphate <-> CTP(3-) + Dolichol  (intracellular)
   Genes: DOLK
   KEGG R01018

16. dolichyl-phosphate phosphohydrolase (MNXR59214_i), EC 3.1.3.51
   H2O + Dolichyl phosphate <-> phosphate + Dolichol  (intracellular)
   Genes: DOLK
   KEGG R01003

17. R06264_c (MNXR36302_i), EC 2.4.1.-, 2.4.1.256
   Dolichyl phosphate + MNXM9308 <-> Dolichyl beta-D-glucosyl phosphate + MNXM9258  (intracellular)
   Genes: ALG10
   KEGG R06264

18. R06263_c (MNXR36301_i), EC 2.4.1.265
   Dolichyl phosphate + MNXM9258 <-> Dolichyl beta-D-glucosyl phosphate + MNXM9336  (intracellular)
   Genes: ALG8
   KEGG R06263

19. Dolichyl-beta-D-glucosyl-phosphate dolichylphosphohydrolase (MNXR59216_i), EC 3.1.4.48
   H2O + Dolichyl beta-D-glucosyl phosphate <-> H(+) + D-glucopyranose + Dolichyl phosphate  (intracellular)
   Genes: ALG5
   KEGG R01006

20. glycosyl transferase family 1 protein (MNXR60021_i), EC 2.4.1.131
   GDP-alpha-D-mannose + MNXM9326 <-> GDP(2-) + (alpha-D-Mannosyl)4-beta-D-mannosyl-diacetylchitobiosyldiphosphodolichol  (intracellular)
   Genes: ALG11
   KEGG R06128

21. GDPmannose:glycolipid 1,3-alpha-D-mannosyltransferase (MNXR59757_i), EC 2.4.1.132
   GDP(2-) + alpha-D-Mannosyl-beta-D-mannosyl-diacetylchitobiosyldiphosphodolichol <-> beta-D-Mannosyldiacetylchitobiosyldiphosphodolichol + GDP-alpha-D-mannose  (intracellular)
   Genes: ALG2
   KEGG R05002, R05973

22. GDP-mannose:glycolipid 1,2-alpha-D-mannosyltransferase (MNXR60020_i), EC 2.4.1.131
   GDP-alpha-D-mannose + MNXM9296 <-> GDP(2-) + MNXM9326  (intracellular)
   Genes: ALG11
   KEGG R06127

23. GDP-D-mannose:D-Man-alpha-(1->3)-D-Man-beta-(1->4)-D-GlcNAc-beta-(1->4)-D-GlcNAc-diphosphodolichol alpha-6-mannosyltransferase (MNXR60052_i), EC 2.4.1.257
   GDP(2-) + MNXM9296 <-> alpha-D-Mannosyl-beta-D-mannosyl-diacetylchitobiosyldiphosphodolichol + GDP-alpha-D-mannose  (intracellular)
   Genes: ALG2
   KEGG R06238

24. MNXR59987_i, EC 2.4.1.144
   MNXM4136 + UDP-N-acetyl-alpha-D-glucosamine(2-) <-> MNXM13387 + UDP  (intracellular)
   Genes: MGAT3
   KEGG R05986

25. MNXR59986_i, EC 2.4.1.143
   UDP + MNXM4136 <-> UDP-N-acetyl-alpha-D-glucosamine(2-) + MNXM7900  (intracellular)
   Genes: MGAT2
   KEGG R05985

26. MNXR59992_i, EC 2.4.1.201
   UDP-N-acetyl-alpha-D-glucosamine(2-) + MNXM9264 <-> MNXM13396 + UDP  (intracellular)
   Genes: MGAT4C or LOC100550363
   KEGG R05992

27. CMP-N-acetylneuraminate:beta-D-galactosyl 1,4-N-acetyl-beta-D-glucosamine alpha 2,6-N-acetylneuraminyltransferase (MNXR16414_i), EC 2.4.99.1
   2 CMP-N-acetyl-beta-neuraminate + MNXM9272 <-> MNXM13398 + 2 CMP  (intracellular)
   Genes: ST6GAL2 or ST6GAL1
   KEGG R05990

28. R05982_c (MNXR16406_i), EC 3.2.1.113
   4 H2O + MNXM6479 <-> 4 D-mannopyranose + MNXM9328  (intracellular)
   Genes: MAN1B1 or MAN1A2 or MAN1C1 or MAN1A1
   KEGG R05982

29. R05976_c (MNXR36248_i), EC 2.4.99.18
   Dolichyl diphosphate + MNXM9288 <-> Protein asparagine + MNXM9308  (intracellular)
   Genes: STT3A or STT3B or TUSC3 or DAD1 or RPN2 or DDOST or RPN1
   KEGG R05976

Genes: ALG14, LOC100551113, DPM2, DPM1, ALG6, ALG12, LOC100550107, ALG3, MGAT5B, MGAT5, DOLPP1, FUT8, MGAT4C, LOC100550363, B4GALT1, LOC100548019, ST6GAL2, ST6GAL1, MGAT3, MGAT2, MAN1B1, MAN1A2, MAN1C1, MAN1A1, MGAT4A, MGAT4B, ALG11, STT3A, STT3B, TUSC3, DAD1, RPN2, DDOST, RPN1, ALG5, ALG2, DPAGT1, DOLK, ALG10, ALG8